Glyoxylate and dicarboxylate metabolism in Shigella boydii CDC 3083-94

Class: Carbohydrate metabolism. Proteins placed by automatic annotation (unreviewed entries).

Member: (4S)-4-hydroxy-2-oxoglutarate aldolase (EC 4.1.3.42); 2-dehydro-3-deoxy-phosphogluconate aldolase (EC 4.1.2.14). Genes: eda (SbBS512_E2125, B2U495)
  (4S)-4-hydroxy-2-oxoglutarate = glyoxylate + pyruvate [RHEA:35639]
  2-dehydro-3-deoxy-6-phospho-D-gluconate = D-glyceraldehyde 3-phosphate + pyruvate [RHEA:17089]
